A KEGG organism pathway
Organism: Rubinisphaera brasiliensis (Prokaryotes > Bacteria > Planctomycetota > Rubinisphaera)
The steps and any description are KEGG's general ones. This genome's genes are matched to them by orthology.

[Reactions]
3-Chloro-2-methyldienelactone => 3-Chloro-2-methylmaleylacetate. 3-Chloro-2-methyldienelactone + H2O <=> 3-Chloro-2-methylmaleylacetate (R09220, EC 3.1.1.45). Catalysed by carboxymethylenebutenolidase: Plabr_4299.
2-Chloro-5-methyl-cis-dienelactone => 2-Chloro-5-methylmaleylacetate. 2-Chloro-5-methyl-cis-dienelactone + H2O <=> 2-Chloro-5-methylmaleylacetate (R09222, EC 3.1.1.45). Catalysed by carboxymethylenebutenolidase: Plabr_4299.

Name of this pathway: Toluene degradation - Rubinisphaera brasiliensis
KEGG pathway pbs00623
Class: Metabolism > Xenobiotics biodegradation and metabolism
